L-phenylalanine degradation in Nocardiopsis metallicus

Class: Amino-acid degradation. Proteins placed by automatic annotation (unreviewed entries).

Other members. Genes: HNR07_001664 (A0A840WFM7)
